Pathway: Arginine and proline metabolism - Alteromonas pelagimontana
KEGG pathway apel00330
Organism: Alteromonas pelagimontana (Prokaryotes > Bacteria > other Gammaproteobacteria > Alteromonas)
Projected from a reference pathway through KEGG orthologs, so not all of it need apply to this organism.
Class: Metabolism > Amino acid metabolism

[Proline biosynthesis, glutamate => proline (module M00015, complete in this genome)]
Step 1: L-Glutamate => L-Glutamyl 5-phosphate. ATP + L-Glutamate <=> ADP + L-Glutamyl 5-phosphate (R00239, EC 2.7.2.11). Catalysed by glutamate 5-kinase: proB (CA267_008955), proB (CA267_017870).
Step 2: L-Glutamyl 5-phosphate => L-Glutamate 5-semialdehyde. L-Glutamate 5-semialdehyde + Orthophosphate + NADP+ <=> L-Glutamyl 5-phosphate + NADPH + H+ (R03313, EC 1.2.1.41). Catalysed by glutamate-5-semialdehyde dehydrogenase: CA267_008950, CA267_017875.
Step 3: L-Glutamate 5-semialdehyde <=> (S)-1-Pyrroline-5-carboxylate. L-Glutamate 5-semialdehyde <=> (S)-1-Pyrroline-5-carboxylate + H2O (R03314). Non-enzymatic.
Step 4: (S)-1-Pyrroline-5-carboxylate <=> L-Proline. L-Proline + NADP+ <=> (S)-1-Pyrroline-5-carboxylate + NADPH + H+ (R01251, EC 1.5.1.2). Catalysed by pyrroline-5-carboxylate reductase: CA267_004350.

[Proline degradation, proline => glutamate (module M00970, complete in this genome)]
Step 1: L-Proline => (S)-1-Pyrroline-5-carboxylate. L-Proline + Quinone <=> (S)-1-Pyrroline-5-carboxylate + Hydroquinone (R01253, EC 1.5.5.2). Catalysed by RHH-type transcriptional regulator, proline utilization regulon repressor / proline dehydrogenase / delta 1-pyrroline-5-carboxylate dehydrogenase: putA (CA267_006255).
Step 2: (S)-1-Pyrroline-5-carboxylate <=> L-Glutamate 5-semialdehyde. L-Glutamate 5-semialdehyde <=> (S)-1-Pyrroline-5-carboxylate + H2O (R03314). Non-enzymatic.
Step 3: L-Glutamate 5-semialdehyde => L-Glutamate. L-Glutamate 5-semialdehyde + NADP+ + H2O <=> L-Glutamate + NADPH + H+ (R13148, EC 1.2.1.88). Catalysed by RHH-type transcriptional regulator, proline utilization regulon repressor / proline dehydrogenase / delta 1-pyrroline-5-carboxylate dehydrogenase: putA.

[Arginine succinyltransferase pathway, arginine => glutamate (module M00879, partly present)]
Step 1: L-Arginine => N2-Succinyl-L-arginine. Succinyl-CoA + L-Arginine <=> CoA + N2-Succinyl-L-arginine (R00832, EC 2.3.1.109). Catalysed by arginine N-succinyltransferase: astA (CA267_007150).
Step 2: N2-Succinyl-L-arginine => N2-Succinyl-L-ornithine. N2-Succinyl-L-arginine + 2 H2O <=> N2-Succinyl-L-ornithine + CO2 + 2 Ammonia (R04189, EC 3.5.3.23). Catalysed by succinylarginine dihydrolase: astB (CA267_000935).
Step 3: N2-Succinyl-L-ornithine => N-Succinyl-L-glutamate 5-semialdehyde. Reaction R04217. No gene is listed for this step.
Step 4: N-Succinyl-L-glutamate 5-semialdehyde => N-Succinyl-L-glutamate. N-Succinyl-L-glutamate 5-semialdehyde + NAD+ + H2O <=> N-Succinyl-L-glutamate + NADH + H+ (R05049, EC 1.2.1.71). Catalysed by succinylglutamic semialdehyde dehydrogenase: astD (CA267_007155).
Step 5: N-Succinyl-L-glutamate => L-Glutamate. N-Succinyl-L-glutamate + H2O <=> L-Glutamate + Succinate (R00411, EC 3.5.1.96). Catalysed by succinylglutamate desuccinylase: astE (CA267_002095).

[Further reactions]
* L-Arginine => Agmatine. L-Arginine <=> Agmatine + CO2 (R00566, EC 4.1.1.19). Catalysed by arginine decarboxylase: speA (CA267_008170).
* (S)-1-Pyrroline-5-carboxylate <=> L-Proline. L-Proline + NAD+ <=> (S)-1-Pyrroline-5-carboxylate + NADH + H+ (R01248, EC 1.5.1.2). Catalysed by pyrroline-5-carboxylate reductase: CA267_004350.
* 4-Guanidinobutanamide => 4-Guanidinobutanoate. 4-Guanidinobutanamide + H2O <=> 4-Guanidinobutanoate + Ammonia (R03180, EC 3.5.1.4). Catalysed by amidase: CA267_001340.
* N-Carbamoylputrescine => Putrescine. N-Carbamoylputrescine + H2O <=> Putrescine + CO2 + Ammonia (R01152, EC 3.5.1.53). Catalysed by N-carbamoylputrescine amidase: CA267_011720.
* Agmatine => N1-[(S)-3-amino-3-carboxypropyl]agmatine. N1-[(S)-3-amino-3-carboxypropyl]agmatine + NADP+ + H2O <=> Agmatine + L-Aspartate 4-semialdehyde + NADPH + H+ (R13291, EC 1.5.1.55). Catalysed by carboxyaminopropylagmatine dehydrogenase: CA267_004465.
* N1-[(S)-3-amino-3-carboxypropyl]agmatine => N1-(3-Aminopropyl)agmatine. N1-[(S)-3-amino-3-carboxypropyl]agmatine <=> N1-(3-Aminopropyl)agmatine + CO2 (R13284, EC 4.1.1.127). Catalysed by carboxyaminopropylagmatine decarboxylase: nspC (CA267_004470).
* L-Glutamate 5-semialdehyde => L-Glutamate. L-Glutamate 5-semialdehyde + NAD+ + H2O <=> L-Glutamate + NADH + H+ (R00245, EC 1.2.1.88). Catalysed by RHH-type transcriptional regulator, proline utilization regulon repressor / proline dehydrogenase / delta 1-pyrroline-5-carboxylate dehydrogenase: putA.
* (S)-1-Pyrroline-5-carboxylate => L-Glutamate. (S)-1-Pyrroline-5-carboxylate + NAD+ + 2 H2O <=> L-Glutamate + NADH + H+ (R00707, EC 1.2.1.88). Catalysed by RHH-type transcriptional regulator, proline utilization regulon repressor / proline dehydrogenase / delta 1-pyrroline-5-carboxylate dehydrogenase: putA.
* L-1-Pyrroline-3-hydroxy-5-carboxylate => Hydroxyproline. Hydroxyproline + NAD+ <=> L-1-Pyrroline-3-hydroxy-5-carboxylate + NADH + H+ (R03291, EC 1.5.1.2). Catalysed by pyrroline-5-carboxylate reductase: CA267_004350.
* L-1-Pyrroline-3-hydroxy-5-carboxylate => Hydroxyproline. Hydroxyproline + NADP+ <=> L-1-Pyrroline-3-hydroxy-5-carboxylate + NADPH + H+ (R03293, EC 1.5.1.2). Catalysed by pyrroline-5-carboxylate reductase: CA267_004350.
* L-4-Hydroxyglutamate semialdehyde => L-erythro-4-Hydroxyglutamate. L-erythro-4-Hydroxyglutamate + NADH + H+ <=> L-4-Hydroxyglutamate semialdehyde + NAD+ + H2O (R05051, EC 1.2.1.88). Catalysed by RHH-type transcriptional regulator, proline utilization regulon repressor / proline dehydrogenase / delta 1-pyrroline-5-carboxylate dehydrogenase: putA.
* L-erythro-4-Hydroxyglutamate => (4R)-4-Hydroxy-2-oxoglutarate. L-erythro-4-Hydroxyglutamate + 2-Oxoglutarate <=> (4R)-4-Hydroxy-2-oxoglutarate + L-Glutamate (R05052, EC 2.6.1.1). Catalysed by aspartate aminotransferase: CA267_000635.
* L-erythro-4-Hydroxyglutamate => (4R)-4-Hydroxy-2-oxoglutarate. D-Aspartate + (4R)-4-Hydroxy-2-oxoglutarate <=> Oxaloacetate + L-erythro-4-Hydroxyglutamate (R05053, EC 2.6.1.21). Catalysed by D-alanine transaminase: CA267_000730.
* L-1-Pyrroline-3-hydroxy-5-carboxylate => L-erythro-4-Hydroxyglutamate. L-1-Pyrroline-3-hydroxy-5-carboxylate + NAD+ + 2 H2O <=> L-erythro-4-Hydroxyglutamate + NADH + H+ (R04444, EC 1.2.1.88). Catalysed by RHH-type transcriptional regulator, proline utilization regulon repressor / proline dehydrogenase / delta 1-pyrroline-5-carboxylate dehydrogenase: putA.
* L-1-Pyrroline-3-hydroxy-5-carboxylate => L-erythro-4-Hydroxyglutamate. L-1-Pyrroline-3-hydroxy-5-carboxylate + NADP+ + 2 H2O <=> L-erythro-4-Hydroxyglutamate + NADPH + H+ (R04445, EC 1.2.1.88). Catalysed by RHH-type transcriptional regulator, proline utilization regulon repressor / proline dehydrogenase / delta 1-pyrroline-5-carboxylate dehydrogenase: putA.
* Peptide => L-Proline. Peptide + H2O <=> L-Proline + Peptide (R00135, EC 3.4.11.5). Catalysed by proline iminopeptidase: pip (CA267_012025).

[Compounds on the reference map, across all species]
Peptide; S-Adenosyl-L-methionine; Pyruvate; L-Glutamate; Glyoxylate; L-Arginine; L-Ornithine; Urea; Putrescine; L-Proline; Agmatine; Sarcosine; p-Coumaroyl-CoA; Creatine; Spermidine; 4-Aminobutanoate; Feruloyl-CoA; 5-Aminopentanoate; N-Carbamoylputrescine; L-Aspartate 4-semialdehyde; Nitric oxide; 4-Aminobutyraldehyde; Guanidinoacetate; Spermine; D-Proline; Creatinine; Homocarnosine; 1,3-Diaminopropane; 4-Guanidinobutanoate; N-Carbamoylsarcosine; 5-Amino-2-oxopentanoic acid; S-Adenosylmethioninamine; Hydroxyproline; L-Glutamate 5-semialdehyde; N-Acetyl-L-glutamate 5-semialdehyde; Nopaline; Phosphocreatine; N-Methylhydantoin; 4-Guanidinobutanal; N-Acetylputrescine; 4-Acetamidobutanoate; 4-Guanidinobutanamide; Phosphoguanidinoacetate; L-Glutamyl 5-phosphate; N2-Succinyl-L-arginine; Norspermidine; N2-Succinyl-L-ornithine; 1-Pyrroline-2-carboxylate; 5-Guanidino-2-oxopentanoate; (S)-1-Pyrroline-5-carboxylate; Octopine; L-1-Pyrroline-3-hydroxy-5-carboxylate; trans-3-Hydroxy-L-proline; N-Succinyl-L-glutamate; N-Succinyl-L-glutamate 5-semialdehyde; N(omega)-Hydroxyarginine; N4-Acetylaminobutanal; L-4-Hydroxyglutamate semialdehyde; L-Arginine phosphate; (4R)-4-Hydroxy-2-oxoglutarate; L-erythro-4-Hydroxyglutamate; Feruloylputrescine; gamma-L-Glutamylputrescine; gamma-Glutamyl-gamma-aminobutyraldehyde; 4-(L-gamma-Glutamylamino)butanoate; Carboxyspermidine; Carboxynorspermidine; p-Coumaroylputrescine; cis-3-Hydroxy-L-proline; N1-(3-Aminopropyl)agmatine; N1-[(S)-3-amino-3-carboxypropyl]agmatine

[Modules complete in this genome]
* Proline biosynthesis, glutamate => proline (M00015)
* Proline degradation, proline => glutamate (M00970)

[Related pathways]
* Citrate cycle (TCA cycle); Arginine biosynthesis; Alanine, aspartate and glutamate metabolism; Glycine, serine and threonine metabolism; Cysteine and methionine metabolism; Lysine degradation; beta-Alanine metabolism; D-Amino acid metabolism; Glutathione metabolism; Glyoxylate and dicarboxylate metabolism; Butanoate metabolism; Pantothenate and CoA biosynthesis
